Pathway: Taurine and hypotaurine metabolism - Pseudolactococcus piscium
KEGG pathway lpk00430
Organism: Pseudolactococcus piscium (Prokaryotes > Bacteria > Bacilli > Pseudolactococcus)
The steps and any description are KEGG's general ones. This genome's genes are matched to them by orthology.
Class: Metabolism > Metabolism of other amino acids

Phosphate acetyltransferase-acetate kinase pathway, acetyl-CoA => acetate (module M00579, complete in this genome)
(1) Acetyl-CoA <=> Acetyl phosphate. Acetyl-CoA + Orthophosphate <=> CoA + Acetyl phosphate (R00230, EC 2.3.1.8). Catalysed by phosphate acetyltransferase: pta (LACPI_0981).
(2) Acetyl phosphate <=> Acetate. ATP + Acetate <=> ADP + Acetyl phosphate (R00315, EC 2.7.2.1). Catalysed by acetate kinase: ackA (LACPI_1846).

Modules complete in this genome
- Phosphate acetyltransferase-acetate kinase pathway, acetyl-CoA => acetate (M00579)
